Organism: Gimesia aquarii. Proteins placed by automatic annotation (unreviewed entries).

Other members. Genes: nasD (V202x_45640, A0A517X0V8)

Pathway: nitrate reduction (assimilation) (nitrogen metabolism) in Gimesia aquarii.
